EMBL GEMs Marivita geojedonensis DPG 138: Tyrosine metabolism
Organism: Marivita geojedonensis DPG 138
6 reactions and 6 genes.
The model file names no subsystems; reactions are grouped by the subsystem or pathway that their identifiers have in BiGG, VMH, KEGG or MetaCyc, so a group may be only a fragment of its pathway.

reaction | equation | compartment | EC | gene rule | PMID
34HPPOR: 4 Hydroxyphenylpyruvateoxygen oxidoreductase | 3-(4-Hydroxyphenyl)pyruvate + O2 -> CO2 + Homogentisate | cytosol | 1.13.11.27 | WP_085640430.1 | -
HGNTOR: Homogentisateoxygen 1 2 oxidoreductase  decyclizing | O2 + Homogentisate -> H+ + 4 Maleylacetoacetate | cytosol | 1.13.11.5 | WP_085639965.1 | -
MACACI: Maleylacetoacetate isomerase | 4 Maleylacetoacetate -> 4 Fumarylacetoacetate | cytosol | 5.2.1.2 | WP_085636119.1 or WP_085637198.1 | -
FUMAC: Fumarylacetoacetase | H2O + 4 Fumarylacetoacetate -> Acetoacetate + Fumarate + H+ | cytosol | 3.7.1.2 | WP_085639968.1 | -
5CM2HMUDI: 5 carboxymethyl 2 hydroxymuconate delta isomerase | 5-Carboxymethyl-2-hydroxymuconate -> 5-Carboxy-2-oxohept-3-enedioate | cytosol | 5.3.3.10 | - | -
HHDDI: 2-hydroxyhepta-2,4-diene-1,7-dioate isomerase | 2-Hydroxyhepta-2-4-dienedioate <-> 2-Oxohept-3-ene-1,7-dioate | cytosol | - | WP_085636282.1 | -